Eicosanoid ligand-binding receptors

Organism: Canis familiaris
Source: Reactome R-CFA-391903

Inferred computationally, by protein orthology, from the curated human pathway; names of forms and residue numbers follow that pathway's proteins.

PMID: 12615958, 15001665, 7938166

Part of: Class A/1 (Rhodopsin-like receptors)
Sub-pathways:
- Leukotriene receptors
- Prostanoid ligand receptors

Steps:

Reaction 1: Oxoeicosanoid receptor can bind oxoeicosanoid
Inputs: OXER1 [plasma membrane] + 5-oxoETE [extracellular region]
Outputs: OXER1:5-oxoETE [plasma membrane]
Where:
  OXER1:5-oxoETE = complex of OXER1, 5-oxoETE
PMID: 12606753, 12065583

Members (sub-pathways included) (13): CYSLTR1, CYSLTR2, GPR17, LTB4R2, OXER1, PTGDR, PTGDR2, PTGER1, PTGER3, PTGER4, PTGFR, PTGIR, TBXA2R